Oxidative phosphorylation - Dermabacter hominis
KEGG pathway dhm00190
Organism: Dermabacter hominis (Prokaryotes > Bacteria > Actinomycetota > Dermabacter)
The steps and any description are KEGG's general ones. This genome's genes are matched to them by orthology.
Class: Metabolism > Energy metabolism

Genes:
CYJ49_001555: NAD(P)/FAD-dependent oxidoreductase [K03885; EC 1.6.5.9]
CYJ49_004640: NAD(P)/FAD-dependent oxidoreductase [K03885; EC 1.6.5.9]
CYJ49_000035: Rieske 2Fe-2S domain-containing protein [K03890; EC 7.1.1.8]
CYJ49_000030: cytochrome bc complex cytochrome b subunit [K03891; EC 7.1.1.8]
CYJ49_000040: c-type cytochrome [K03889; EC 7.1.1.8]
CYJ49_000515: heme o synthase [K02257; EC 2.5.1.141]
CYJ49_000015: cytochrome c oxidase subunit 4 [K27109; EC 7.1.1.9]
CYJ49_000045: heme-copper oxidase subunit III [K02276; EC 7.1.1.9]
ctaD (CYJ49_000010): cytochrome c oxidase subunit I [K02274; EC 7.1.1.9]
coxB (CYJ49_000005): cytochrome c oxidase subunit II [K02275; EC 7.1.1.9]
CYJ49_000230: COX15/CtaA family protein [K02259; EC 1.17.99.9]
CYJ49_010160: cytochrome ubiquinol oxidase subunit I [K00425; EC 7.1.1.7]
cydB (CYJ49_010155): cytochrome d ubiquinol oxidase subunit II [K00426; EC 7.1.1.7]
atpA (CYJ49_009750): F0F1 ATP synthase subunit alpha [K02111; EC 7.1.2.2, 7.2.2.1]
atpD (CYJ49_009760): F0F1 ATP synthase subunit beta [K02112; EC 7.1.2.2, 7.2.2.1]
CYJ49_009755: F0F1 ATP synthase subunit gamma [K02115]
CYJ49_009745: F0F1 ATP synthase subunit delta [K02113]
CYJ49_009765: F0F1 ATP synthase subunit epsilon [K02114]
atpB (CYJ49_009730): F0F1 ATP synthase subunit [K02108]
CYJ49_009740: F0F1 ATP synthase subunit
atpE (CYJ49_009735): ATP synthase F0 subunit [K02110]

Modules complete in this genome:
Cytochrome bc1 complex respiratory unit (M00151)
Cytochrome c oxidase, prokaryotes (M00155)
F-type ATPase, prokaryotes and chloroplasts (M00157)
